Organism: Basilea psittacipulmonis DSM 24701, genome GCF_000743945.1 (Betaproteobacteria); 11 of 21 orthologous groups of one pathway present.

- TufA, Translation elongation factor EF-Tu, a GTPase (COG0050): IX83_RS00370 (WP_038497853.1, 396 aa)
- Pth, Peptidyl-tRNA hydrolase (COG0193; EC 3.1.1.29): IX83_RS03255 (WP_038499146.1, 193 aa)
- PrfA, Protein chain release factor RF1 (COG0216): IX83_RS00845 (WP_038498084.1, 359 aa)
- Efp, Translation elongation factor P (EF-P)/translation initiation factor 5A (eIF-5A) (COG0231): IX83_RS07640 (WP_038501009.1, 184 aa)
- Tsf, Translation elongation factor EF-Ts (COG0264): IX83_RS04150 (WP_038499545.1, 292 aa)
- InfC, Translation initiation factor IF-3 (COG0290): IX83_RS03520 (WP_201770265.1, 179 aa)
- InfA, Translation initiation factor IF-1 (COG0361): IX83_RS08005 (WP_038501190.1, 72 aa)
- FusA, Translation elongation factor EF-G, a GTPase (COG0480): IX83_RS00365 (WP_038497848.1, 700 aa)
- InfB, Translation initiation factor IF-2, a GTPase (COG0532): IX83_RS07175 (WP_143244767.1, 876 aa)
- PrfB, Protein chain release factor PrfB (COG1186): IX83_RS03005 (WP_143244809.1, 365 aa)
- PrfC, Peptide chain release factor RF-3 (COG4108): IX83_RS00645 (WP_038497991.1, 536 aa)
Not found in this genome: SUI1 (COG0023), SUI2 (COG1093), GCD2 (COG1184), eRF1 (COG1503), GCD7 (COG1601), TIF6 (COG1976), EFB1 (COG2092), SelB (COG3276), TEF1 (COG5256), GCD11 (COG5257)

Pathway or system: Translation factors.
